S-adenosylmethioninamine biosynthesis in Pelodiscus sinensis

Class: Amine and polyamine biosynthesis. Proteins placed by automatic annotation (unreviewed entries).

Sub-pathway: S-adenosylmethioninamine from S-adenosyl-L-methionine
Step 1 of 1: adenosylmethionine decarboxylase (EC 4.1.1.50). Genes: ENSPSIG00000013868.1 (K7G5S3)
  S-adenosyl-L-methionine + H(+) = S-adenosyl 3-(methylsulfanyl)propylamine + CO2 [RHEA:15981]
